Organism: Alkalispirochaeta alkalica. Proteins placed by automatic annotation (unreviewed entries).

Sub-pathway: formate from pyruvate
Step 1 of 1: formate C-acetyltransferase (EC 2.3.1.54). Genes: AU468_05865 (A0A2S4JUC6)
  formate + acetyl-CoA = pyruvate + CoA [RHEA:11844]

Pathway: pyruvate fermentation (fermentation) in Alkalispirochaeta alkalica.
